Organism: Halorarum salinum. Proteins placed by automatic annotation (unreviewed entries).

Sub-pathway: isopentenyl diphosphate from (R)-mevalonate
Step 1 of 3: mevalonate kinase (EC 2.7.1.36). Genes: mvk (HUG12_12490, A0A7D5QCA2)
  (R)-mevalonate + ATP = (R)-5-phosphomevalonate + ADP + H(+) [RHEA:17065]

Pathway: isopentenyl diphosphate biosynthesis via mevalonate pathway (isoprenoid biosynthesis) in Halorarum salinum.
